Pathway: Vitamin digestion and absorption - Theobroma cacao (cacao)
KEGG pathway tcc04977
Organism: Theobroma cacao (cacao) (Eukaryotes > Plants > Eudicots > Mallow family)
Projected from a reference pathway through KEGG orthologs, so not all of it need apply to this organism.
Class: Organismal Systems > Digestive system

Vitamins are a diverse and chemically unrelated group of organic substances that share a common feature of being essential for normal health and well-being. They catalyze numerous biochemical reactions. Because humans and other mammals cannot synthesize these compounds (except for some synthesis of niacin), they must obtain them from exogenous sources via intestinal absorption. Vitamins are classified based on their solubility in water or fat. Most of the water-soluble vitamins are transported across the small intestinal membrane by carrier-mediated mechanisms, but vitamin B12, cobalamin, is transported by a receptor-mediated mechanism. Intestinal absorption of fat-soluble vitamins requires all of the processes needed for fat absorption. After digestion, these vitamins and the products of pancreatic hydrolysis of triglycerides (TG) are emulsified by bile salts to form mixed micelles which are taken up by intestinal enterocytes and incorporated into chylomicrons (CM). CM are then secreted into the lymphatic system, and finally moves into the plasma.

[Genes]
- 18597544: LIMR family protein At5g01460 [K14617]
- 18611454: nucleobase-ascorbate transporter 11 [K14611]
